A KEGG organism pathway
Organism: Homarus americanus (American lobster) (Eukaryotes > Animals > other Arthropods > Crustaceans)
The steps and any description are KEGG's general ones. This genome's genes are matched to them by orthology.

Reactions
(Glc)3 (GlcNAc)2 (Man)9 (PP-Dol)1 + Protein asparagine => Dolichyl diphosphate + (Glc)3 (GlcNAc)2 (Man)9 (Asn)1. Protein asparagine + G00008 <=> Dolichyl diphosphate + G00009 (R05976, EC 2.4.99.18). Catalysed by dolichyl-diphosphooligosaccharide---protein glycosyltransferase: Stt3B (121854282), Stt3A (121865458); dolichyl-diphosphooligosaccharide---protein glycosyltransferase subunit 1 (ribophorin I): 121871088; dolichyl-diphosphooligosaccharide---protein glycosyltransferase subunit 2 (ribophorin II): OstDelta (121857890); dolichyl-diphosphooligosaccharide---protein glycosyltransferase subunit DAD1/OST2: Dad1 (121867687); dolichyl-diphosphooligosaccharide---protein glycosyltransferase subunit DDOST/WBP1: Ost48 (121870020); dolichyl-diphosphooligosaccharide---protein glycosyltransferase subunit MAGT1/TUSC3: Ostgamma (121862258); oligosaccharyltransferase complex subunit OSTC: 121869654; dolichyl-diphosphooligosaccharide--protein glycosyltransferase subunit KCP2: 121879292.
(GlcNAc)2 (Man)9 (Asn)1 => (GlcNAc)2 (Man)8 (Asn)1. H2O + G00011 <=> D-Mannose + G10694 (R06722, EC 3.2.1.209). Catalysed by endoplasmic reticulum Man9GlcNAc2 1,2-alpha-mannosidase: 121860164, 121875029.
(GlcNAc)2 (Man)8 (Asn)1 => (GlcNAc)2 (Man)5 (Asn)1. G10694 + 3 H2O <=> G00012 + 3 D-Mannose (R12479, EC 3.2.1.113). Catalysed by mannosyl-oligosaccharide alpha-1,2-mannosidase: alpha-Man-Ia (121871902).
(GlcNAc)2 (Man)5 (Asn)1 => (GlcNAc)3 (Man)5 (Asn)1. UDP-N-acetyl-D-glucosamine + G00012 <=> UDP + G00013 (R05983, EC 2.4.1.101). Catalysed by alpha-1,3-mannosyl-glycoprotein beta-1,2-N-acetylglucosaminyltransferase: 121859142.
(GlcNAc)3 (Man)5 (Asn)1 => (GlcNAc)3 (Man)3 (Asn)1. G00013 + 2 H2O <=> G00014 + 2 alpha-D-Mannose (R05984, EC 3.2.1.114). Catalysed by alpha-mannosidase II: alpha-Man-IIa (121876770).
(GlcNAc)3 (Man)3 (Asn)1 => (GlcNAc)4 (Man)3 (Asn)1. UDP-N-acetyl-D-glucosamine + G00014 <=> UDP + G00015 (R05985, EC 2.4.1.143). Catalysed by alpha-1,6-mannosyl-glycoprotein beta-1,2-N-acetylglucosaminyltransferase: 121871078, 121873036, 121878147.
(GlcNAc)4 (Man)3 (Asn)1 => Core fucose. GDP-L-fucose + G00015 <=> GDP + Core fucose (R05988, EC 2.4.1.68). Catalysed by glycoprotein 6-alpha-L-fucosyltransferase: FucT6 (121859776), 121868621, 121868622, 121871672.
Core fucose => (Gal)2 (GlcNAc)4 (LFuc)1 (Man)3 (Asn)1. 2 UDP-D-galactose + Core fucose <=> 2 UDP + G00017 (R05989, EC 2.4.1.38). Catalysed by beta-1,4-galactosyltransferase 3: 121871952.
(GlcNAc)4 (Man)3 (Xyl)1 (Asn)1 => (GlcNAc)4 (LFuc)1 (Man)3 (Xyl)1 (Asn)1. GDP-L-fucose + G00179 <=> GDP + G13056 (R09318, EC 2.4.1.214). Catalysed by glycoprotein 3-alpha-L-fucosyltransferase: 121861134.
(GlcNAc)3 (Man)3 (Asn)1 => (GlcNAc)3 (LFuc)1 (Man)3 (Asn)1. GDP-L-fucose + G00014 <=> GDP + G10770 (R09319, EC 2.4.1.68). Catalysed by glycoprotein 6-alpha-L-fucosyltransferase: FucT6, 121868621, 121868622, 121871672.
(Gal)1 (GlcNAc)3 (LFuc)1 (Man)3 (Asn)1 => (Gal)1 (GlcNAc)2 (LFuc)1 (Man)3 (Asn)1. G13057 + H2O <=> N-Acetyl-D-glucosamine + G13058 (R09323, EC 3.2.1.52). Catalysed by hexosaminidase: 121853755, 121866225, 121868219, 121871516.
(Gal)1 (GlcNAc)2 (LFuc)1 (Man)3 (Asn)1 => (Gal)1 (GlcNAc)2 (LFuc)2 (Man)3 (Asn)1. GDP-L-fucose + G13058 <=> GDP + G13059 (R09324, EC 2.4.1.-). Catalysed by alpha-1,3-fucosyltransferase: 121854411, 121876115, 121876749, 121879098, 121880037.
(GlcNAc)3 (LFuc)1 (Man)3 (Asn)1 => (GlcNAc)3 (LFuc)2 (Man)3. GDP-L-fucose + G10770 <=> GDP + G05477 (R11318, EC 2.4.1.214). Catalysed by glycoprotein 3-alpha-L-fucosyltransferase: 121861134.
UDP-N-acetyl-D-glucosamine + N-Acetyl-D-glucosaminyldiphosphodolichol <=> UDP + N,N'-Chitobiosyldiphosphodolichol (R05970, EC 2.4.1.141). Catalysed by beta-1,4-N-acetylglucosaminyltransferase: Alg13 (121873124); beta-1,4-N-acetylglucosaminyltransferase: Alg14 (121869937).
GDP-D-mannose + N,N'-Chitobiosyldiphosphodolichol <=> GDP + G00003 (R05972, EC 2.4.1.142). Catalysed by beta-1,4-mannosyltransferase: Alg1 (121878068).
GDP-D-mannose + G00003 <=> GDP + G00004 (R05973, EC 2.4.1.132). Catalysed by alpha-1,3/alpha-1,6-mannosyltransferase: Alg2 (121856376).
UDP-N-acetyl-D-glucosamine + G00015 <=> UDP + G00020 (R05987, EC 2.4.1.145). Catalysed by alpha-1,3-mannosylglycoprotein beta-1,4-N-acetylglucosaminyltransferase A/B: Mgat4a (121865971).
G00005 + GDP-D-mannose <=> G10526 + GDP (R06127, EC 2.4.1.131). Catalysed by alpha-1,2-mannosyltransferase: Alg11 (121870977).
G10526 + GDP-D-mannose <=> G00006 + GDP (R06128, EC 2.4.1.131). Catalysed by alpha-1,2-mannosyltransferase: Alg11.
GDP-D-mannose + G00004 <=> GDP + G00005 (R06238, EC 2.4.1.257). Catalysed by alpha-1,3/alpha-1,6-mannosyltransferase: Alg2.
Dolichyl phosphate D-mannose + G00006 <=> Dolichyl phosphate + G10595 (R06258, EC 2.4.1.258). Catalysed by alpha-1,3-mannosyltransferase: Alg3 (121861329).
Dolichyl phosphate D-mannose + G10597 <=> Dolichyl phosphate + G00007 (R06261, EC 2.4.1.261). Catalysed by alpha-1,2-mannosyltransferase: Alg9 (121872571).

Interactions and regulation (reference wiring, genes placed by orthology)
121860164 [MAN1B]/121875029 [MAN1B] is linked to alpha-Man-Ia (relation type not given).
alpha-Man-Ia is linked to 121859142 [MGAT1] (relation type not given).
121859142 [MGAT1] is linked to alpha-Man-IIa (relation type not given).
alpha-Man-IIa is linked to 121871078 [MGAT2]/121873036 [MGAT2]/121878147 [MGAT2] (relation type not given).
121861134 [glycoprotein 3-alpha-L-fucosyltransferase] is linked to 121856834 [HEXA_B] group (121856834 [HEXA_B], 121867980 [HEXA_B], 121867981 [HEXA_B], 121868523 [HEXA_B], 121868524 [HEXA_B], 121876767 [HEXA_B], 121876768 [HEXA_B], 121876769 [HEXA_B], 121878084 [HEXA_B]) (relation type not given).

Other genes on the map
121856834: beta-hexosaminidase subunit beta-like [K12373; EC 3.2.1.52]
121867980: chitooligosaccharidolytic beta-N-acetylglucosaminidase-like [K12373; EC 3.2.1.52]
121867981: chitooligosaccharidolytic beta-N-acetylglucosaminidase-like isoform X1 [K12373; EC 3.2.1.52]
121868523: chitooligosaccharidolytic beta-N-acetylglucosaminidase-like [K12373; EC 3.2.1.52]
121868524: chitooligosaccharidolytic beta-N-acetylglucosaminidase-like isoform X1 [K12373; EC 3.2.1.52]
121876767: chitooligosaccharidolytic beta-N-acetylglucosaminidase-like isoform X1 [K12373; EC 3.2.1.52]
121876768: chitooligosaccharidolytic beta-N-acetylglucosaminidase-like isoform X1 [K12373; EC 3.2.1.52]
121876769: chitooligosaccharidolytic beta-N-acetylglucosaminidase-like [K12373; EC 3.2.1.52]
121878084: beta-hexosaminidase subunit alpha-like [K12373; EC 3.2.1.52]
121868829: alpha-1,3-mannosyl-glycoprotein 4-beta-N-acetylglucosaminyltransferase C-like [K13748; EC 2.4.1.201, 2.4.1.145]
121856498: uncharacterized protein LOC121856498 [K09672; EC 2.8.2.-]
121859524: uncharacterized protein LOC121859524 isoform X1 [K09672; EC 2.8.2.-]
121863362: uncharacterized protein LOC121863362 [K09672; EC 2.8.2.-]
121864865: uncharacterized protein LOC121864865 [K09672; EC 2.8.2.-]
121867071: uncharacterized protein LOC121867071 [K09672; EC 2.8.2.-]
121868012: carbohydrate sulfotransferase 11-like [K09672; EC 2.8.2.-]
121871949: uncharacterized protein LOC121871949 [K09672; EC 2.8.2.-]
121874521: uncharacterized protein LOC121874521 [K09672; EC 2.8.2.-]
121876998: uncharacterized protein LOC121876998 [K09672; EC 2.8.2.-]
121877587: uncharacterized protein LOC121877587 [K09672; EC 2.8.2.-]
121878324: carbohydrate sulfotransferase 9-like [K09673; EC 2.8.2.-]

Name of this pathway: Various types of N-glycan biosynthesis - Homarus americanus (American lobster)
KEGG pathway hame00513
Class: Metabolism > Glycan biosynthesis and metabolism

Modules complete in this genome
N-glycosylation by oligosaccharyltransferase (M00072)
